A KEGG organism pathway
Organism: Salinivibrio sp. YCSC6 (Prokaryotes > Bacteria > other Gammaproteobacteria > Salinivibrio)
Projected from a reference pathway through KEGG orthologs, so not all of it need apply to this organism.

Reaction sequence 1:
1) beta-D-Glucose 6-phosphate => D-Glucono-1,5-lactone 6-phosphate. beta-D-Glucose 6-phosphate + NADP+ <=> D-Glucono-1,5-lactone 6-phosphate + NADPH + H+ (R02736, EC 1.1.1.363, 1.1.1.49). Catalysed by glucose-6-phosphate 1-dehydrogenase: E8E00_14430. Alternatively: beta-D-Glucose 6-phosphate + NAD+ <=> D-Glucono-1,5-lactone 6-phosphate + NADH + H+ (R10907, EC 1.1.1.363). Catalysed by glucose-6-phosphate 1-dehydrogenase: E8E00_14430.
2) D-Glucono-1,5-lactone 6-phosphate => 6-Phospho-D-gluconate. D-Glucono-1,5-lactone 6-phosphate + H2O <=> 6-Phospho-D-gluconate (R02035, EC 3.1.1.31). Catalysed by 6-phosphogluconolactonase: pgl (E8E00_14425).
3) 6-Phospho-D-gluconate => D-Ribulose 5-phosphate. 6-Phospho-D-gluconate + NADP+ <=> D-Ribulose 5-phosphate + CO2 + NADPH + H+ (R01528, EC 1.1.1.44). Catalysed by 6-phosphogluconate dehydrogenase: gnd (E8E00_14420). Alternatively: 6-Phospho-D-gluconate + NAD+ <=> D-Ribulose 5-phosphate + CO2 + NADH + H+ (R10221, EC 1.1.1.343). Catalysed by 6-phosphogluconate dehydrogenase: gnd.
4) D-Ribulose 5-phosphate <=> D-Xylulose 5-phosphate (R01529, EC 5.1.3.1). Catalysed by ribulose-phosphate 3-epimerase: E8E00_12375.
5) From the product of step 3: D-Ribulose 5-phosphate <=> D-Ribose 5-phosphate. D-Ribose 5-phosphate <=> D-Ribulose 5-phosphate (R01056, EC 5.3.1.6). Catalysed by ribose 5-phosphate isomerase A: rpiA (E8E00_10885).
6) D-Ribose 5-phosphate + D-Xylulose 5-phosphate <=> Sedoheptulose 7-phosphate + D-Glyceraldehyde 3-phosphate. Sedoheptulose 7-phosphate + D-Glyceraldehyde 3-phosphate <=> D-Ribose 5-phosphate + D-Xylulose 5-phosphate (R01641, EC 2.2.1.1). Catalysed by transketolase: tkt (E8E00_15760).
7) Sedoheptulose 7-phosphate + D-Glyceraldehyde 3-phosphate <=> D-Erythrose 4-phosphate + D-Fructose 6-phosphate (R08575, EC 2.2.1.2). Catalysed by transaldolase: tal (E8E00_15755).
8) D-Erythrose 4-phosphate + D-Xylulose 5-phosphate <=> D-Fructose 6-phosphate + D-Glyceraldehyde 3-phosphate. D-Fructose 6-phosphate + D-Glyceraldehyde 3-phosphate <=> D-Erythrose 4-phosphate + D-Xylulose 5-phosphate (R01067, EC 2.2.1.1). Catalysed by transketolase: tkt.
9) D-Fructose 6-phosphate <=> alpha-D-Glucose 6-phosphate. alpha-D-Glucose 6-phosphate <=> D-Fructose 6-phosphate (R13199, EC 5.3.1.9). Catalysed by glucose-6-phosphate isomerase: E8E00_01140.
10) alpha-D-Glucose 6-phosphate <=> beta-D-Glucose 6-phosphate (R02739, EC 5.3.1.9). Catalysed by glucose-6-phosphate isomerase: E8E00_01140.

Reaction sequence 2:
1) beta-D-Glucose 6-phosphate => D-Glucono-1,5-lactone 6-phosphate. Reaction R02736 (E8E00_14430), as in step 1 of reaction sequence 1.
2) D-Glucono-1,5-lactone 6-phosphate => 6-Phospho-D-gluconate. Reaction R02035 (pgl), as in step 2 of reaction sequence 1.
3) 6-Phospho-D-gluconate => 2-Dehydro-3-deoxy-6-phospho-D-gluconate. 6-Phospho-D-gluconate <=> 2-Dehydro-3-deoxy-6-phospho-D-gluconate + H2O (R02036, EC 4.2.1.12). Catalysed by phosphogluconate dehydratase: E8E00_15240.
4) 2-Dehydro-3-deoxy-6-phospho-D-gluconate <=> D-Glyceraldehyde 3-phosphate + Pyruvate (R05605, EC 4.1.2.14). Catalysed by 2-dehydro-3-deoxyphosphogluconate aldolase / (4S)-4-hydroxy-2-oxoglutarate aldolase: E8E00_15255.

Reaction sequence 3 (genes listed for only part of it):
1) D-Ribulose 5-phosphate + Formaldehyde <=> D-arabino-Hex-3-ulose 6-phosphate. Reaction R05338. No gene is listed for this step.
2) D-arabino-Hex-3-ulose 6-phosphate <=> D-Fructose 6-phosphate. Reaction R05339. No gene is listed for this step.
3) D-Fructose 6-phosphate => D-Fructose 1,6-bisphosphate. ATP + D-Fructose 6-phosphate <=> ADP + D-Fructose 1,6-bisphosphate (R00756, EC 2.7.1.11). Catalysed by 6-phosphofructokinase 1: pfkA (E8E00_12630).
4) D-Fructose 1,6-bisphosphate <=> D-Glyceraldehyde 3-phosphate. D-Fructose 1,6-bisphosphate <=> Glycerone phosphate + D-Glyceraldehyde 3-phosphate (R01068, EC 4.1.2.13). Catalysed by fructose-bisphosphate aldolase, class II: fbaA (E8E00_01845).

Further reactions:
* D-Ribose 5-phosphate <=> 5-Phospho-alpha-D-ribose 1-diphosphate. ATP + D-Ribose 5-phosphate <=> AMP + 5-Phospho-alpha-D-ribose 1-diphosphate (R01049, EC 2.7.6.1). Catalysed by ribose-phosphate pyrophosphokinase: E8E00_09540.
* D-Fructose 1,6-bisphosphate => D-Fructose 6-phosphate. D-Fructose 1,6-bisphosphate + H2O <=> D-Fructose 6-phosphate + Orthophosphate (R00762, EC 3.1.3.11). Catalysed by fructose-1,6-bisphosphatase II: glpX (E8E00_12570); fructose-1,6-bisphosphatase I: E8E00_01320.
* alpha-D-Glucose 6-phosphate <=> beta-D-Fructose 6-phosphate (R02740, EC 5.3.1.9). Catalysed by glucose-6-phosphate isomerase: E8E00_01140.
* D-Gluconic acid => 6-Phospho-D-gluconate. ATP + D-Gluconic acid <=> ADP + 6-Phospho-D-gluconate (R01737, EC 2.7.1.12). Catalysed by gluconokinase: E8E00_15245.
* D-Ribose <=> D-Ribose 5-phosphate. ATP + D-Ribose <=> ADP + D-Ribose 5-phosphate (R01051, EC 2.7.1.15). Catalysed by ribokinase: rbsK (E8E00_04470).
* alpha-D-Ribose 1-phosphate <=> D-Ribose 5-phosphate (R01057, EC 5.4.2.2, 5.4.2.7). Catalysed by phosphoglucomutase: pgm (E8E00_08780); phosphopentomutase: E8E00_02235.
* 2-Deoxy-D-ribose 1-phosphate <=> 2-Deoxy-D-ribose 5-phosphate (R02749, EC 5.4.2.7). Catalysed by phosphopentomutase: E8E00_02235.
* 2-Deoxy-D-ribose 5-phosphate <=> D-Glyceraldehyde 3-phosphate. 2-Deoxy-D-ribose 5-phosphate <=> D-Glyceraldehyde 3-phosphate + Acetaldehyde (R01066, EC 4.1.2.4). Catalysed by deoxyribose-phosphate aldolase: deoC (E8E00_02225).
* Deoxyribose <=> 2-Deoxy-D-ribose 5-phosphate. 2-Deoxy-D-ribose 5-phosphate + ADP <=> Deoxyribose + ATP (R02750, EC 2.7.1.15). Catalysed by ribokinase: rbsK.

The pathway described above: Pentose phosphate pathway - Salinivibrio sp. YCSC6
KEGG pathway saly00030
Class: Metabolism > Carbohydrate metabolism

Modules complete in this genome:
* Pentose phosphate pathway (Pentose phosphate cycle) (M00004)
* PRPP biosynthesis, ribose-5P => PRPP (M00005)
* Pentose phosphate pathway, oxidative phase, glucose-6P => ribulose-5P (M00006)
* Pentose phosphate pathway, non-oxidative phase, fructose-6P => ribose-5P (M00007)
* Entner-Doudoroff pathway, glucose-6P => glyceraldehyde-3P + pyruvate (M00008)
